A KEGG organism pathway
Organism: Thioalkalivibrio versutus (Prokaryotes > Bacteria > other Gammaproteobacteria > Thioalkalivibrio)
The steps and any description are KEGG's general ones. This genome's genes are matched to them by orthology.

Genes:
* TVD_06435: transcription-repair coupling factor [K03723; EC 5.6.2.4]
* TVD_02490: excinuclease ABC subunit A [K03701]
* TVD_06650: excinuclease ABC subunit B [K03702]
* uvrC (TVD_08510): excinuclease ABC subunit C [K03703]
* uvrD (TVD_13150): DNA-dependent helicase II [K03657; EC 5.6.2.4]
* TVD_13015: DNA polymerase I [K02335; EC 2.7.7.7]
* ligA (TVD_05060): NAD-dependent DNA ligase LigA [K01972; EC 6.5.1.2]
* TVD_05285: hypothetical protein [K10848; EC 3.1.-.-]

The pathway described above: Nucleotide excision repair - Thioalkalivibrio versutus
KEGG pathway tvr03420
Class: Genetic Information Processing > Replication and repair

Nucleotide excision repair (NER) is a mechanism to recognize and repair bulky DNA damage caused by compounds, environmental carcinogens, and exposure to UV-light. In humans hereditary defects in the NER pathway are linked to at least three diseases: xeroderma pigmentosum (XP), Cockayne syndrome (CS), and trichothiodystrophy (TTD). The repair of damaged DNA involves at least 30 polypeptides within two different sub-pathways of NER known as transcription-coupled repair (TCR-NER) and global genome repair (GGR-NER). TCR refers to the expedited repair of lesions located in the actively transcribed strand of genes by RNA polymerase II (RNAP II). In GGR-NER the first step of damage recognition involves XPC-hHR23B complex together with XPE complex (in prokaryotes, uvrAB complex). The following steps of GGR-NER and TCR-NER are similar.
